Chlorophyll a biosynthesis II

Organism: Arabidopsis thaliana
Source: Plant Reactome R-ATH-1119605; GO: chlorophyll biosynthetic process (GO:0015995)

Inferred computationally, by protein orthology, from the curated rice pathway; names of forms and residue numbers follow that pathway's proteins.

Parent pathway: Cofactor biosyntheses

Steps in order:

(1) geranylgeranyl-chlorophyll a+NADPH->dihydrogeranylgeranyl-chlorophyll a+NADP+
geranylgeranyl-chlorophyll a + NADPH → dihydrogeranylgeranyl-chlorophyll a + NADP+
Compartment: plastid stroma
Catalysed by: AT1G74470
Leads to: step 2

(2) dihydrogeranylgeranyl-chlorophyll a+NADPH->tetrahydrogeranylgeranyl-chlorophyll a+NADP+
dihydrogeranylgeranyl-chlorophyll a + NADPH → tetrahydrogeranylgeranyl-chlorophyll a + NADP+
Compartment: plastid stroma
Catalysed by: AT1G74470
Leads to: step 3

(3) tetrahydrogeranylgeranyl-chlorophyll a+NADPH->chlorophyll a+NADP+
tetrahydrogeranylgeranyl-chlorophyll a + NADPH → chlorophyll a + NADP+
Compartment: plastid stroma
Catalysed by: AT1G74470

Members (1): AT1G74470